Methylamine degradation in Methylacidiphilum infernorum V4

Class: One-carbon metabolism. Proteins placed by automatic annotation (unreviewed entries).

Other members. Genes: mauE (Minf_1998, A9QPC5)
